Organism: Lonsdalea quercina. Proteins placed by automatic annotation (unreviewed entries).

Sub-pathway: AMP from IMP
Step 1 of 2: adenylosuccinate synthase (EC 6.3.4.4). Genes: purA (SAMN02982996_01647, A0A1H4B4Q1)
  IMP + L-aspartate + GTP = N(6)-(1,2-dicarboxyethyl)-AMP + GDP + phosphate + 2 H(+) [RHEA:15753]
Step 2 of 2: adenylosuccinate lyase (EC 4.3.2.2). Genes: SAMN02982996_00642 (A0A1H3XGJ6)
  (2S)-2-[5-amino-1-(5-phospho-beta-D-ribosyl)imidazole-4-carboxamido]succinate = 5-amino-1-(5-phospho-beta-D-ribosyl)imidazole-4-carboxamide + fumarate [RHEA:23920]
  N(6)-(1,2-dicarboxyethyl)-AMP = fumarate + AMP [RHEA:16853]

Pathway: AMP biosynthesis via de novo pathway (purine metabolism) in Lonsdalea quercina.
